MCTP1
Organism: Homo sapiens
Evidence: text mining, prediction, high-throughput screens or automatic expansion of pathway diagrams; not curated as such by hand
Identifier: Q6DN14
Protein name: Multiple C2 and transmembrane domain-containing protein 1

Text-mined or predicted regulation:
1. AR (Androgen receptor) regulates transcription of MCTP1 [HTRIdb, ReMap, DoRothEA confidence D; PMID 20610535]
2. Transcription factors without a cited paper, each regulates transcription of MCTP1: ARNT, ATF2, BATF, DUX4, ELF3, FOXO1, GABPA, GATA2, GTF2B, HOXB13, IRF4, JUNB, KLF6, MAFF, MAFK, MEIS1, NFKB2, NME2, NR4A1, PCGF2, POU2F2, POU4F2, PRDM1, PROX1, RBPJ, RUNX3, SIX2, SPIB, TBX21, TCF12, TCF7L2, TERF1, XBP1, ZNF143, ZNF92, ZZZ3 [ReMap, DoRothEA confidence D]; CEBPA, EGR1, GATA3, HNF4A, PRDM14, TFAP2C [PAZAR, DoRothEA confidence D]; CTCF, FOXA1, FOXP1, SOX2, SPI1, STAT1 [PAZAR, ReMap, DoRothEA confidence B]; ERG, FLI1 [ARACNe-GTEx, ReMap, DoRothEA confidence C]; ETS1 [ARACNe-GTEx, PAZAR, DoRothEA confidence D]; RUNX1, TAL1 [ARACNe-GTEx, PAZAR, ReMap, DoRothEA confidence B]; TCF3 [HOCOMOCO, ReMap, DoRothEA confidence C]; ZNF263 [ENCODE-proximal, JASPAR, PAZAR, DoRothEA confidence C]